Organism: Gossypium armourianum. Proteins placed by automatic annotation (unreviewed entries).

Sub-pathway: sulfite from sulfate
Step 2 of 3: adenylyl-sulfate kinase (EC 2.7.1.25). Genes: Goarm_006379 (A0A7J9JKE0), Goarm_001229 (A0A7J9KCL3)
  adenosine 5'-phosphosulfate + ATP = 3'-phosphoadenylyl sulfate + ADP + H(+) [RHEA:24152]

Pathway: hydrogen sulfide biosynthesis (sulfur metabolism) in Gossypium armourianum.
